Lysine biosynthesis in unclassified Lachnospiraceae (metagenomic species pangenome msp_1010)
Subsystem of Gut microbiome atlas model msp_1010, a genome-scale metabolic model of unclassified Lachnospiraceae (metagenomic species pangenome msp_1010). It holds 16 reactions.
The model file names no subsystems; reactions are grouped by the subsystem or pathway that their identifiers have in BiGG, VMH, KEGG or MetaCyc, so a group may be only a fragment of its pathway.

reaction | equation | compartment | EC | gene rule | PMID
rxn00202: 2-Hydroxybutane-1,2,4-tricarboxylate 2-oxoglutarate-lyase | H2O + Acetyl-CoA + 2-Oxoglutarate → CoA + H+ + Homocitrate | cytosol | 2.3.3.14, 4.1.3.21 | - | -
rxn02466: 2-Hydroxybutane-1,2,4-tricarboxylate hydro-lyase | Homocitrate ⇌ H2O + cis-Homoaconitate | cytosol | 4.2.1.36, 4.2.1.79 | - | -
rxn03034: Homoisocitrate hydro-lyase | Homoisocitrate ⇌ H2O + cis-Homoaconitate | cytosol | 4.2.1.36 | - | -
rxn01423: L-2-Aminoadipate:2-oxoglutarate aminotransferase | 2-Oxoglutarate + L-2-Aminoadipate ⇌ L-Glutamate + 2-Oxoadipate | cytosol | 2.6.1.39 | - | -
rxn03086: Acetyl-L,L-diaminopimelate aminotransferase | 2-Oxoglutarate + N-acetyl-LL-2,6-diaminopimelate ⇌ L-Glutamate + L-2-Acetamido-6-oxopimelate | cytosol | 2.6.1.- | - | -
rxn03087: N-Succinyl-L-2,6-diaminoheptanedioate:2-ocoglytarate | 2-Oxoglutarate + N-Succinyl-L-2,6-diaminopimelate ⇌ L-Glutamate + N-Succinyl-L-2-amino-6-oxopimelate | cytosol | 2.6.1.17 | - | -
rxn03030: Acetyl-CoA:L-2,3,4,5-tetrahydrodipicolinate N2-acetyltransferase | H2O + Acetyl-CoA + tetrahydrodipicolinate ⇌ CoA + L-2-Acetamido-6-oxopimelate | cytosol | 2.3.1.89 | - | -
rxn01972: N6-Acetyl-LL-2,6-diaminoheptanedioate amidohydrolase | H2O + N-acetyl-LL-2,6-diaminopimelate → Acetate + LL-2,6-Diaminopimelate | cytosol | 3.5.1.47 | - | -
rxn01973: N-Succinyl-LL-2,6-diaminoheptanedioate amidohydrolase | H2O + N-Succinyl-L-2,6-diaminopimelate ⇌ Succinate + LL-2,6-Diaminopimelate | cytosol | 3.5.1.18 | - | -
rxn01974: LL-2,6-Diaminoheptanedioate 2-epimerase | LL-2,6-Diaminopimelate ⇌ meso-2,6-Diaminopimelate | cytosol | 5.1.1.7 | - | -
rxn00313: meso-2,6-Diaminoheptanedioate carboxy-lyase | H+ + meso-2,6-Diaminopimelate → CO2 + L-Lysine | cytosol | 4.1.1.20 | - | -
rxn02011: UDP-N-acetylmuramoyl-L-alanyl-D-glutamate:meso-2,6- | ATP + meso-2,6-Diaminopimelate + UDP-N-acetylmuramoyl-L-alanyl-D-glutamate → ADP + Phosphate + H+ + UDP-N-acetylmuramoyl-L-alanyl-D-gamma-glutamyl-meso-2-6-diaminopimelate | cytosol | 6.3.2.13 | - | -
rxn03164: UDP-N-acetylmuramoyl-L-alanyl-D-glutamyl-meso-2,6- | ATP + Ala-Ala + UDP-N-acetylmuramoyl-L-alanyl-D-gamma-glutamyl-meso-2-6-diaminopimelate → ADP + Phosphate + H+ + UDP-N-acetylmuramoyl-L-alanyl-D-glutamyl-6-carboxy-L-lysyl-D-alanyl- D-alanine | cytosol | 6.3.2.10, 6.3.2.15 | - | -
rxn07441: LL-2,6-diaminoheptanedioate:2-oxoglutarate aminotransferase | 2-Oxoglutarate + LL-2,6-Diaminopimelate → H2O + L-Glutamate + H+ + tetrahydrodipicolinate | cytosol | 2.6.1.83 | - | -
rxn02928: 2,3,4,5-Tetrahydrodipicolinate:NAD+ oxidoreductase | NAD + tetrahydrodipicolinate ⇌ NADH + H+ + Dihydrodipicolinate | cytosol | 1.3.1.26 | - | -
rxn02929: 2,3,4,5-Tetrahydrodipicolinate:NADP+ oxidoreductase | NADP + tetrahydrodipicolinate ⇌ NADPH + H+ + Dihydrodipicolinate | cytosol | 1.3.1.26 | - | -